MapMan bin: Redox homeostasis > reactive carbonyl scavenging > oxylipin carbonyl degradation > plastidial alkenal/alkenone oxidoreductase (AOR)
Species: Zea mays
Database: MapMan bin assignment (MapMan store resource 537)
Identifier: 10.7.1.2
Parent bin: Redox homeostasis > reactive carbonyl scavenging > oxylipin carbonyl degradation

Genes assigned to this bin (1):
- LOC100284837 (2-methylene-furan-3-one reductase)
